Organism: Zea mays
Source: MapMan bin assignment (MapMan store resource 537)

I complex (8):
- LOC100276818 (uncharacterized LOC100276818)
- LOC100279825 (DNA-directed RNA polymerase I subunit 1)
- Zm00001d033727
- LOC100191943 (uncharacterized LOC100191943)
- LOC100273250 (uncharacterized LOC100273250)
- LOC103643410 (DNA-directed RNA polymerase I subunit 2)
- LOC100193880 (DNA-directed RNA polymerases II and IV subunit 5A)
- LOC100276725 (uncharacterized LOC100276725)

II complex (15):
LOC100193880, LOC100273250, LOC100277195, LOC100282092, LOC100282338, LOC100282883, LOC100283223, LOC100284267, LOC100285329, LOC103626041, LOC103627413, LOC103646824, LOC109939981, LOC109939982, LOC541967

III complex (11):
- LOC100281221 (DNA-directed RNA polymerase III subunit 22.9 kDa polypeptide)
- LOC100191943 (uncharacterized LOC100191943)
- LOC100273250 (uncharacterized LOC100273250)
- LOC103646285 (DNA-directed RNA polymerase III subunit 1)
- LOC100280798 (uncharacterized LOC100280798)
- Zm00001d033727
- LOC100276725 (uncharacterized LOC100276725)
- LOC100193880 (DNA-directed RNA polymerases II and IV subunit 5A)
- Zm00001d002907
- LOC109939175 (uncharacterized LOC109939175)
- LOC100193056 (DNA-directed RNA polymerase subunit)

IV complex (16):
LOC100037782 LOC100191330 LOC100193880 LOC100194099 LOC100273250 LOC100282092 LOC100282883 LOC100284005 LOC100284267 LOC100285329 LOC100501057 LOC103627413 LOC103641221 LOC103646824 LOC109939981 LOC109939982

V complex (16):
Zm00001d039307, LOC103627413, LOC100285329, LOC100282092, LOC100194099, LOC100282883, LOC103646824, LOC100037782, LOC100191330, LOC109939982, LOC100284005, LOC100284267, LOC100381436, LOC109939981, LOC103654914, LOC103641221

I/II/III/IV/V shared components (7):
LOC100285004 LOC100284471 LOC100283558 LOC100281783 Zm00001d049406 LOC100281008 LOC100282532

MapMan bin: RNA biosynthesis > DNA-dependent RNA polymerase complexes
Identifier: 15.1
Parent bin: RNA biosynthesis
Child terms with annotated genes: RNA biosynthesis > DNA-dependent RNA polymerase complexes > RNA polymerase I complex (8); RNA biosynthesis > DNA-dependent RNA polymerase complexes > RNA polymerase II complex (15); RNA biosynthesis > DNA-dependent RNA polymerase complexes > RNA polymerase III complex (11); RNA biosynthesis > DNA-dependent RNA polymerase complexes > RNA polymerase IV complex (16); RNA biosynthesis > DNA-dependent RNA polymerase complexes > RNA polymerase V complex (16); RNA biosynthesis > DNA-dependent RNA polymerase complexes > RNA polymerase I/II/III/IV/V shared components (7)
